Organism: Vibrio chagasii. Proteins placed by automatic annotation (unreviewed entries).

Sub-pathway: L-leucine from 3-methyl-2-oxobutanoate
Step 1 of 4: 2-isopropylmalate synthase (EC 2.3.3.13). Genes: leuA (BTO10_08515, A0A2S7VB69)
  3-methyl-2-oxobutanoate + acetyl-CoA + H2O = (2S)-2-isopropylmalate + CoA + H(+) [RHEA:21524]
Step 2 of 4: 3-isopropylmalate dehydratase (EC 4.2.1.33). Genes: leuC (BTO10_08505, A0A2S7VCF6), leuD (BTO10_08500, A0A2S7VD80)
  (2R,3S)-3-isopropylmalate = (2S)-2-isopropylmalate [RHEA:32287]
Step 3 of 4: 3-isopropylmalate dehydrogenase (EC 1.1.1.85). Genes: leuB (BTO10_08510, A0A2S7VB95)
  (2R,3S)-3-isopropylmalate + NAD(+) = 4-methyl-2-oxopentanoate + CO2 + NADH [RHEA:32271]
Step 4 of 4: branched-chain-amino-acid transaminase (EC 2.6.1.42). Genes: ilvE (BTO10_19935, A0A2S7V6Y6)
  L-leucine + 2-oxoglutarate = 4-methyl-2-oxopentanoate + L-glutamate [RHEA:18321]
  L-valine + 2-oxoglutarate = 3-methyl-2-oxobutanoate + L-glutamate [RHEA:24813]
  L-isoleucine + 2-oxoglutarate = (S)-3-methyl-2-oxopentanoate + L-glutamate [RHEA:24801]

Pathway: L-leucine biosynthesis (amino-acid biosynthesis) in Vibrio chagasii.
